MapMan bin: Chromatin organisation > nucleosome remodeling > SWI/SNF chromatin remodeling complexes > core modules > component ARP7
Species: Cucumis sativus
Database: MapMan bin assignment (MapMan store resource 536)
Identifier: 12.4.1.1.4
Parent bin: Chromatin organisation > nucleosome remodeling > SWI/SNF chromatin remodeling complexes > core modules

Genes assigned to this bin (1):
- csav3_7g030980
